Organism: Escherichia coli Nissle 1917
Source: ECOL316435-WGSCyc 22.0 (computationally predicted pathway/genome database)

Reactions in order:
1. H2O + cytidine => uridine + ammonia (EC 3.5.4.5)
   enzyme: Cytidine deaminase, encoded by GNBM-114
2. phosphate + uridine => α-D-ribose-1-phosphate + uracil (EC 2.4.2.2, 2.4.2.3)
   enzyme: Uridine phosphorylase, encoded by GNBM-3636

Genes (2): GNBM-114, GNBM-3636

The pathway described above is: pyrimidine ribonucleosides degradation

Identifier: PWY0-1295
Pathway class: Pyrimidine Ribonucleosides Degradation
Part of: superpathway of pyrimidine ribonucleosides degradation
Linked pathways: cytidine -> UTP and CTP dephosphorylation I; uracil -> Uracil Degradation
Evidence: computational
